Clade-specific metabolism > Brassicaceae > glucosinolate biosynthesis > benzenic and indolic core structure > glutathione S-transferase
Lonicera japonica, MapMan bin assignment (PLAZA 5.0)

Identifier: 30.1.1.6.4
Parent bin: Clade-specific metabolism > Brassicaceae > glucosinolate biosynthesis > benzenic and indolic core structure

Genes assigned to this bin (1):
- Lj8A97T47
